Quorum sensing - Serratia rubidaea
KEGG pathway srz02024
Organism: Serratia rubidaea (Prokaryotes > Bacteria > Enterobacteria > Serratia)
Projected from a reference pathway through KEGG orthologs, so not all of it need apply to this organism.
Class: Cellular Processes > Cellular community - prokaryotes

Quorum sensing (QS) is a regulatory system that allows bacteria to share information about cell density and adjust gene expression accordingly. All QS bacteria produce and release chemical signal molecules called autoinducers (AIs) that increase in concentration as a function of cell density. The most commonly studied AIs belong to one of the following three categories: acylated homoserine lactones, also referred to as AI-1, used by Gram-negative bacteria; peptide signals, used by Gram-positive bacteria; and AI-2, used by both Gram-negative and Gram-positive bacteria. QS can be divided into at least 4 steps: production of AIs by the bacterial cell; release of AIs, either actively or passively, into the surrounding environment; recognition of AIs by specific receptors; and leading to changes in gene regulation once they exceed a threshold concentration. The processes controlled by QS include virulence, competence, conjugation, antibiotic production, motility, sporulation, and biofilm formation.

Interactions and regulation (reference wiring, genes placed by orthology)
* Key: -> activation, -| inhibition, => induced expression, =| repressed expression, --- binding, -+- dissociation, ..> indirect effect, -/- lost interaction, ... state change.
* AXX16_1373 [qseC] -> AXX16_1372 [qseB]; AXX16_3932 [kdpE]; AXX16_1671 [glrR] (phosphorylation)
* AXX16_1372 [qseB] => AXX16_2286 [flhD]; AXX16_2287 [flhC]
* AXX16_1669 [glrK] -> AXX16_1671 [glrR] (phosphorylation)
* AXX16_4294 [luxS] is linked to R-THMF (relation type not given)
* AXX16_0833 [crp] => AXX16_0948 [zur]

Genes
* AXX16_4294: S-ribosylhomocysteine lyase [K07173; EC 4.4.1.21]
* AXX16_0195: RNA-binding protein Hfq [K03666]
* AXX16_2707: Anthranilate synthase, aminase component [K01657; EC 4.1.3.27]
* AXX16_2706: Anthranilate synthase, amidotransferase component [K01658; EC 4.1.3.27]
* AXX16_2530: RhlA, 3-(3-hydroxyalkanoyloxy)alkanoic acids (HAAs) synthase [K18100; EC 2.4.1.-]
* AXX16_0219: RhlB, TDP-rhamnosyltransferase 1 [K18101; EC 2.4.1.-]
* AXX16_3107: 2-keto-3-deoxy-D-arabino-heptulosonate-7-phosphate synthase I alpha [K01626; EC 2.5.1.54]
* AXX16_3885: 2-keto-3-deoxy-D-arabino-heptulosonate-7-phosphate synthase I alpha [K01626; EC 2.5.1.54]
* AXX16_4261: 2-keto-3-deoxy-D-arabino-heptulosonate-7-phosphate synthase I alpha [K01626; EC 2.5.1.54]
* AXX16_1373: Sensory histidine kinase QseC [K07645; EC 2.7.13.3]
* AXX16_1372: Two-component system response regulator QseB [K07666]
* AXX16_1669: Putative sensor-like histidine kinase YfhK [K07711; EC 2.7.13.3]
* AXX16_1671: Putative sensory histidine kinase YfhA [K07715]
* AXX16_2286: Flagellar transcriptional activator FlhD [K02403]
* AXX16_2287: Flagellar transcriptional activator FlhC [K02402]
* AXX16_3932: sensor histidine kinase [K07667]
* AXX16_3787: Autoinducer 2 (AI-2) kinase LsrK [K11216; EC 2.7.1.189]
* AXX16_3786: Autoinducer 2 (AI-2) modifying protein LsrG [K11530; EC 5.3.1.32]
* AXX16_0331: High-affinity leucine-specific transport system, periplasmic binding protein LivK [K01999]
* AXX16_0330: High-affinity branched-chain amino acid transport system permease protein LivH [K01997]
* AXX16_0329: Branched-chain amino acid transport system permease protein LivM [K01998]
* AXX16_0328: Branched-chain amino acid transport ATP-binding protein LivG [K01995]
* AXX16_0327: Branched-chain amino acid transport ATP-binding protein LivF [K01996]
* AXX16_2207: Colanic acid capsular biosynthesis activation accesory protein RcsA, co-regulator with RcsB [K07781]
* AXX16_2586: Long-chain-fatty-acid--CoA ligase [K01897; EC 6.2.1.3]
* AXX16_2623: Long-chain-fatty-acid--CoA ligase [K01897; EC 6.2.1.3]
* AXX16_4401: Long-chain-fatty-acid--CoA ligase [K01897; EC 6.2.1.3]
* AXX16_0833: Cyclic AMP receptor protein [K10914]
* AXX16_0948: Zinc uptake regulation protein ZUR [K09823]
* AXX16_2722: GTP cyclohydrolase II [K01497; EC 3.5.4.25]
* AXX16_4114: Diaminohydroxyphosphoribosylaminopyrimidine deaminase [K11752; EC 3.5.4.26, 1.1.1.193]
* AXX16_1388: hypothetical protein [K09936]
* AXX16_1389: hypothetical protein [K09936]
* AXX16_2883: Integral membrane protein [K09936]
* AXX16_3703: Integral membrane protein [K09936]
* AXX16_1470: RND efflux system, outer membrane lipoprotein CmeC [K18139]
* AXX16_1599: Outer membrane component of tripartite multidrug resistance system [K18139]
* AXX16_2933: RND efflux system, outer membrane lipoprotein CmeC [K18139]
* AXX16_2680: Oligopeptide ABC transporter, periplasmic oligopeptide-binding protein OppA [K15580]
* AXX16_2681: Oligopeptide ABC transporter, periplasmic oligopeptide-binding protein OppA [K15580]
* AXX16_3003: Periplasmic Murein Peptide-Binding Protein MppA [K15580]
* AXX16_2682: Oligopeptide transport system permease protein OppB [K15581]
* AXX16_2683: Oligopeptide transport system permease protein OppC [K15582]
* AXX16_2684: Oligopeptide transport ATP-binding protein OppD [K15583]
* AXX16_2685: Oligopeptide transport ATP-binding protein OppF [K10823]
* AXX16_0525: Inner membrane protein translocase component YidC, long form [K03217]
* AXX16_0269: Preprotein translocase subunit SecE [K03073]
* AXX16_0135: Preprotein translocase subunit SecG [K03075]
* AXX16_0887: Preprotein translocase secY subunit [K03076]
* AXX16_4119: Preprotein translocase subunit YajC [K03210]
* AXX16_4379: Protein export cytoplasm protein SecA ATPase RNA helicase [K03070; EC 7.4.2.8]
* AXX16_0338: Signal recognition particle receptor protein FtsY [K03110]
* AXX16_0650: Protein export cytoplasm chaperone protein [K03071]
* AXX16_4291: Signal recognition particle, subunit Ffh SRP54 [K03106; EC 3.6.5.4]
* AXX16_1180: Phospholipase
